Protoporphyrin-IX biosynthesis in Cryobacterium melibiosiphilum

Class: Porphyrin-containing compound metabolism. Proteins placed by automatic annotation (unreviewed entries).

Sub-pathway: 5-aminolevulinate from L-glutamyl-tRNA(Glu)
Step 1 of 2: glutamyl-tRNA reductase (EC 1.2.1.70). Genes: hemA (D6T64_12450, A0A3A5MCX1)
  (S)-4-amino-5-oxopentanoate + tRNA(Glu) + NADP(+) = L-glutamyl-tRNA(Glu) + NADPH + H(+) [RHEA:12344]
Step 2 of 2: glutamate-1-semialdehyde 2,1-aminomutase (EC 5.4.3.8). Genes: hemL (D6T64_12510, A0A3A5MPB7)
  (S)-4-amino-5-oxopentanoate = 5-aminolevulinate [RHEA:14265]

Sub-pathway: coproporphyrinogen-III from 5-aminolevulinate
Step 1 of 4: porphobilinogen synthase (EC 4.2.1.24). Genes: hemB (D6T64_12505, A0A3A5MFM1)
  2 5-aminolevulinate = porphobilinogen + 2 H2O + H(+) [RHEA:24064]
Step 3 of 4: uroporphyrinogen-III synthase (EC 4.2.1.75). Genes: D6T64_12495 (A0A3A5MJ74)
  hydroxymethylbilane = uroporphyrinogen III + H2O [RHEA:18965]
Step 4 of 4: uroporphyrinogen decarboxylase (EC 4.1.1.37). Genes: hemE (D6T64_12455, A0A3A5MCQ5)
  uroporphyrinogen III + 4 H(+) = coproporphyrinogen III + 4 CO2 [RHEA:19865]
